Tricarboxylic acid cycle in Marisediminitalea aggregata

Class: Carbohydrate metabolism. Proteins placed by automatic annotation (unreviewed entries).

Sub-pathway: isocitrate from oxaloacetate
Step 1 of 2: citrate synthase (unknown stereospecificity) (EC 2.3.3.16); citrate (Si)-synthase (EC 2.3.3.1). Genes: SAMN05216361_1836 (A0A1M5IX20)
  oxaloacetate + acetyl-CoA + H2O = citrate + CoA + H(+) [RHEA:16845]
Step 1 of 2: citrate synthase (unknown stereospecificity) (EC 2.3.3.16); citrate (Si)-synthase (EC 2.3.3.1); 2-methylcitrate synthase (EC 2.3.3.5). Genes: SAMN05216361_2788 (A0A1M5LTY2)
  oxaloacetate + acetyl-CoA + H2O = citrate + CoA + H(+) [RHEA:16845]
  propanoyl-CoA + oxaloacetate + H2O = (2S,3S)-2-methylcitrate + CoA + H(+) [RHEA:23780]
Step 2 of 2: aconitate hydratase (EC 4.2.1.3). Genes: SAMN05216361_0277 (A0A1M5E7A7)
  citrate = D-threo-isocitrate [RHEA:10336]
Step 2 of 2: aconitate hydratase (EC 4.2.1.3); 2-methylisocitrate dehydratase (EC 4.2.1.99). Genes: SAMN05216361_1592 (A0A1M5HRY0)
  citrate = D-threo-isocitrate [RHEA:10336]
  (2S,3R)-3-hydroxybutane-1,2,3-tricarboxylate = 2-methyl-cis-aconitate + H2O [RHEA:17941]

Sub-pathway: succinate from succinyl-CoA (ligase route)
Step 1 of 1: succinate--CoA ligase (ADP-forming) (EC 6.2.1.5); succinate--CoA ligase (GDP-forming) (EC 6.2.1.4). Genes: sucC (SAMN05216361_1829, A0A1M5IVS2), sucD (SAMN05216361_1828, A0A1M5IX55)
  succinate + ATP + CoA = succinyl-CoA + ADP + phosphate [RHEA:17661]
  GTP + succinate + CoA = succinyl-CoA + GDP + phosphate [RHEA:22120]

Sub-pathway: fumarate from succinate (eukaryal route)
Step 1 of 1: succinate dehydrogenase (EC 1.3.5.1). Genes: SAMN05216361_1833 (A0A1M5IW32)
  a quinone + succinate = fumarate + a quinol [RHEA:40523]

Sub-pathway: (S)-malate from fumarate
Step 1 of 1: fumarate hydratase (EC 4.2.1.2). Genes: fumC (SAMN05216361_2901, A0A1M5M6B0)
  (S)-malate = fumarate + H2O [RHEA:12460]

Not placed at a step:
Other members. Genes: SAMN05216361_1834 (A0A1M5IW92)
